One subsystem of ecHumanGEM (ecModels, model), a genome-scale metabolic model of Homo sapiens: 30 reactions and 3 genes.

- (3S)-citramalyl-CoA => H2O + itaconyl-CoA in the mitochondria. HMR_8664 (EC 4.2.1.56), no gene assigned.
- H2O + itaconyl-CoA => (3S)-citramalyl-CoA in the mitochondria. (reversible) (EC 4.2.1.56), no gene assigned.
- (3S)-citramalyl-CoA => H2O + mesaconyl-CoA in the mitochondria. HMR_8665 (EC 4.2.1.56), no gene assigned.
- H2O + mesaconyl-CoA => acetyl-CoA + pyruvate in the mitochondria. HMR_8669, no gene assigned.
- H2O + mesaconyl-CoA => (3S)-citramalyl-CoA in the mitochondria. (reversible) (EC 4.2.1.56), no gene assigned.
- (3S)-citramalyl-CoA => acetyl-CoA + pyruvate in the mitochondria. HMR_8666 (EC 4.1.3.25), no gene assigned.
- ADP + mesaconyl-CoA + Pi => pmet_HMR_8667 in the mitochondria. (arm), encoded by (SUCLG1 and SUCLG2) or (SUCLA2 and SUCLG1).
- 4.6296e-05 prot_P53597 [cytosol] + 4.6296e-05 prot_Q96I99 [cytosol] + pmet_HMR_8667 [mitochondria] => ATP [mitochondria] + CoA [mitochondria] + mesaconate [mitochondria]. (No1), encoded by SUCLG1 and SUCLG2.
- CoA + GTP + mesaconate => pmet_HMR_8668 in the mitochondria. (arm), encoded by (SUCLG1 and SUCLG2) or (SUCLA2 and SUCLG1).
- 4.6296e-05 prot_P53597 [cytosol] + 4.6296e-05 prot_Q96I99 [cytosol] + pmet_HMR_8668 [mitochondria] => GDP [mitochondria] + mesaconyl-CoA [mitochondria] + Pi [mitochondria]. (No1), encoded by SUCLG1 and SUCLG2.
- GDP + mesaconyl-CoA + Pi => pmet_HMR_8668_REV in the mitochondria. (reversible) (arm), encoded by (SUCLG1 and SUCLG2) or (SUCLA2 and SUCLG1).
- 4.6296e-05 prot_P53597 [cytosol] + 4.6296e-05 prot_Q96I99 [cytosol] + pmet_HMR_8668_REV [mitochondria] => CoA [mitochondria] + GTP [mitochondria] + mesaconate [mitochondria]. (reversible) (No1), encoded by SUCLG1 and SUCLG2.
- ATP + CoA + mesaconate => pmet_HMR_8667_REV in the mitochondria. (reversible) (arm), encoded by (SUCLG1 and SUCLG2) or (SUCLA2 and SUCLG1).
- 4.6296e-05 prot_P53597 [cytosol] + 4.6296e-05 prot_Q96I99 [cytosol] + pmet_HMR_8667_REV [mitochondria] => ADP [mitochondria] + mesaconyl-CoA [mitochondria] + Pi [mitochondria]. (reversible) (No1), encoded by SUCLG1 and SUCLG2.
- 4.6296e-05 prot_P53597 [cytosol] + 4.6296e-05 prot_Q9P2R7 [cytosol] + pmet_HMR_8667_REV [mitochondria] => ADP [mitochondria] + mesaconyl-CoA [mitochondria] + Pi [mitochondria]. (reversible) (No2), encoded by SUCLA2 and SUCLG1.
- 4.6296e-05 prot_P53597 [cytosol] + 4.6296e-05 prot_Q9P2R7 [cytosol] + pmet_HMR_8668_REV [mitochondria] => CoA [mitochondria] + GTP [mitochondria] + mesaconate [mitochondria]. (reversible) (No2), encoded by SUCLA2 and SUCLG1.
- 4.6296e-05 prot_P53597 [cytosol] + 4.6296e-05 prot_Q9P2R7 [cytosol] + pmet_HMR_8668 [mitochondria] => GDP [mitochondria] + mesaconyl-CoA [mitochondria] + Pi [mitochondria]. (No2), encoded by SUCLA2 and SUCLG1.
- 4.6296e-05 prot_P53597 [cytosol] + 4.6296e-05 prot_Q9P2R7 [cytosol] + pmet_HMR_8667 [mitochondria] => ATP [mitochondria] + CoA [mitochondria] + mesaconate [mitochondria]. (No2), encoded by SUCLA2 and SUCLG1.
- ADP + itaconyl-CoA + Pi => pmet_HMR_8663 in the mitochondria. (arm), encoded by (SUCLG1 and SUCLG2) or (SUCLA2 and SUCLG1).
- 4.6296e-05 prot_P53597 [cytosol] + 4.6296e-05 prot_Q96I99 [cytosol] + pmet_HMR_8663 [mitochondria] => ATP [mitochondria] + CoA [mitochondria] + itaconate [mitochondria]. (No1), encoded by SUCLG1 and SUCLG2.
- CoA + GTP + itaconate => pmet_HMR_8662 in the mitochondria. (arm), encoded by (SUCLG1 and SUCLG2) or (SUCLA2 and SUCLG1).
- pmet_HMR_8662 [mitochondria] + 4.6296e-05 prot_P53597 [cytosol] + 4.6296e-05 prot_Q96I99 [cytosol] => GDP [mitochondria] + itaconyl-CoA [mitochondria] + Pi [mitochondria]. (No1), encoded by SUCLG1 and SUCLG2.
- GDP + itaconyl-CoA + Pi => pmet_HMR_8662_REV in the mitochondria. (reversible) (arm), encoded by (SUCLG1 and SUCLG2) or (SUCLA2 and SUCLG1).
- 4.6296e-05 prot_P53597 [cytosol] + 4.6296e-05 prot_Q96I99 [cytosol] + pmet_HMR_8662_REV [mitochondria] => CoA [mitochondria] + GTP [mitochondria] + itaconate [mitochondria]. (reversible) (No1), encoded by SUCLG1 and SUCLG2.
- ATP + CoA + itaconate => pmet_HMR_8663_REV in the mitochondria. (reversible) (arm), encoded by (SUCLG1 and SUCLG2) or (SUCLA2 and SUCLG1).
- 4.6296e-05 prot_P53597 [cytosol] + 4.6296e-05 prot_Q96I99 [cytosol] + pmet_HMR_8663_REV [mitochondria] => ADP [mitochondria] + itaconyl-CoA [mitochondria] + Pi [mitochondria]. (reversible) (No1), encoded by SUCLG1 and SUCLG2.
- 4.6296e-05 prot_P53597 [cytosol] + 4.6296e-05 prot_Q9P2R7 [cytosol] + pmet_HMR_8663_REV [mitochondria] => ADP [mitochondria] + itaconyl-CoA [mitochondria] + Pi [mitochondria]. (reversible) (No2), encoded by SUCLA2 and SUCLG1.
- 4.6296e-05 prot_P53597 [cytosol] + 4.6296e-05 prot_Q9P2R7 [cytosol] + pmet_HMR_8662_REV [mitochondria] => CoA [mitochondria] + GTP [mitochondria] + itaconate [mitochondria]. (reversible) (No2), encoded by SUCLA2 and SUCLG1.
- pmet_HMR_8662 [mitochondria] + 4.6296e-05 prot_P53597 [cytosol] + 4.6296e-05 prot_Q9P2R7 [cytosol] => GDP [mitochondria] + itaconyl-CoA [mitochondria] + Pi [mitochondria]. (No2), encoded by SUCLA2 and SUCLG1.
- 4.6296e-05 prot_P53597 [cytosol] + 4.6296e-05 prot_Q9P2R7 [cytosol] + pmet_HMR_8663 [mitochondria] => ATP [mitochondria] + CoA [mitochondria] + itaconate [mitochondria]. (No2), encoded by SUCLA2 and SUCLG1.

Genes: SUCLG1, SUCLG2, SUCLA2

Subsystem: C5-branched dibasic acid metabolism